Pathway: Integrin signaling - Phyllostomus hastatus (greater spear-nosed bat)
KEGG pathway phas04518
Organism: Phyllostomus hastatus (greater spear-nosed bat) (Eukaryotes > Animals > Mammals > Chiroptera)
Projected from a reference pathway through KEGG orthologs, so not all of it need apply to this organism.

## Interactions and regulation (reference wiring, genes placed by orthology)
* Key: -> activation, -| inhibition, => induced expression, =| repressed expression, --- binding, -+- dissociation, ..> indirect effect, -/- lost interaction, ... state change.
* LAMC3 group (LAMC3, LAMB4, LAMA2, LAMA1, LAMA5, LAMA3, LAMA4, LAMB1, LAMB3, LAMC1, LAMC2, 123830578 [LAMB2], 123830721 [LAMB2]) -> the complex of ITGB1 + ITGA3
* VCAM1 -> the complex of ITGA9 + ITGB1
* FN1 -> the complex of ITGB1 + ITGA5
* FN1 -> the complex of ITGAV + ITGB1
* COL1A2 group (COL1A2, COL1A1, COL2A1, COL4A5, COL4A2, COL4A1, COL6A3, COL6A2, COL6A1, COL6A5, COL6A6, COL9A3, COL9A1, COL9A2, 123828626 [COL4A], 123828663 [COL4A], 123830851 [COL6A]) -> the complex of ITGB1 + ITGA1
* LAMC3 group -> the complex of ITGB1 + ITGA1
* COL1A2 group -> the complex of ITGA2 + ITGB1
* LAMC3 group -> the complex of ITGA2 + ITGB1
* CHAD -> the complex of ITGA2 + ITGB1
* RELN -> the complex of ITGB1 + ITGA3
* THBS3 group (THBS3, THBS2, THBS4, COMP, THBS1) -> the complex of ITGB1 + ITGA3
* LAMC3 group -> the complex of ITGB1 + ITGA6
* SPP1 -> the complex of ITGA9 + ITGB1
* TNXB group (TNXB, TNR, TNN, TNC) -> the complex of ITGA9 + ITGB1
* VCAM1 -> the complex of ITGB1 + ITGA4
* MADCAM1 -> the complex of ITGB1 + ITGA4
* CDH1 -> the complex of ITGAE + ITGB7
* ICAM1/ICAM2/ICAM3 -> the complex of ITGAL + ITGB2
* C3 -> the complex of ITGAM + ITGB2
* ICAM1 -> the complex of ITGAM + ITGB2
* FGA/FGB/FGG -> the complex of ITGAM + ITGB2
* FN1 -> the complex of ITGA8 + ITGB1
* VTN -> the complex of ITGA8 + ITGB1
* TNXB group -> the complex of ITGA8 + ITGB1
* FBN1 -> the complex of ITGB1 + ITGA5
* DSPP -> the complex of ITGB1 + ITGA5
* SPP1 -> the complex of ITGB1 + ITGA5
* THBS3 group -> the complex of ITGB1 + ITGA5
* SPP1 -> the complex of ITGAV + ITGB1
* VTN -> the complex of ITGAV + ITGB1
* VTN -> the complex of ITGAV + ITGB3
* FN1 -> the complex of ITGAV + ITGB3
* VWF -> the complex of ITGAV + ITGB3
* SPP1 -> the complex of ITGAV + ITGB3
* COL1A2 group -> the complex of ITGA10 + ITGB1
* COL1A2 group -> the complex of ITGA11 + ITGB1
* LAMC3 group -> the complex of ITGB1 + ITGA7
* LAMC3 group -> the complex of ITGA6 + ITGB4
* FN1 -> the complex of ITGA4 + ITGB7
* FN1 -> the complex of ITGB1 + ITGA4
* SPP1 -> the complex of ITGB1 + ITGA4
* THBS3 group -> the complex of ITGB1 + ITGA4
* MADCAM1 -> the complex of ITGA4 + ITGB7
* VCAM1 -> the complex of ITGA4 + ITGB7
* C3 -> the complex of ITGAX + ITGB2
* ICAM1 -> the complex of ITGAX + ITGB2
* FGA/FGB/FGG -> the complex of ITGAX + ITGB2
* ICAM3 -> the complex of 123825589 [ITGAD] + ITGB2
* VCAM1 -> the complex of 123825589 [ITGAD] + ITGB2
* FGA/FGB/FGG -> the complex of 123825589 [ITGAD] + ITGB2
* the complex of NPNT + FREM2/FREM1 + FRAS1 -> the complex of ITGA8 + ITGB1
* FN1 -> the complex of ITGA2B + ITGB3
* VWF -> the complex of ITGA2B + ITGB3
* THBS3 group -> the complex of ITGA2B + ITGB3
* FGA/FGB/FGG -> the complex of ITGA2B + ITGB3
* THBS3 group -> the complex of ITGAV + ITGB3
* VTN -> the complex of ITGAV + ITGB5
* IBSP -> the complex of ITGAV + ITGB5
* SPP1 -> the complex of ITGAV + ITGB5
* DMP1 -> the complex of ITGAV + ITGB3
* FGA/FGB/FGG -> the complex of ITGAV + ITGB3
* TGFB1 -> the complex of ITGAV + ITGB5
* SPP1 -> the complex of ITGA4 + ITGB7
* FN1 -> the complex of 123825589 [ITGAD] + ITGB2
* VTN -> the complex of ITGA2B + ITGB3
* FN1 -> the complex of ITGB6 + ITGAV
* TNXB group -> the complex of ITGB6 + ITGAV
* FN1 -> the complex of ITGB8 + ITGAV
* DSPP -> the complex of ITGB6 + ITGAV
* TGFB1 -> the complex of ITGB6 + ITGAV
* TGFB1 -> the complex of ITGB8 + ITGAV
* CHAD group (LAMC3, CHAD, COL1A2, COL1A1, COL2A1, COL4A5, COL4A2, COL4A1, COL6A3, COL6A2, COL6A1, COL6A5, COL6A6, COL9A3, COL9A1, COL9A2, THBS3, THBS2, THBS4, COMP, FREM2, FREM1, DMP1, DSPP, FBN1, FGA, FGB, FGG, LAMB4, FN1, NPNT, LAMA2, LAMA1, TNXB, TNR, TNN, TNC, IBSP, ICAM1, ICAM2, ICAM3, LAMA5, LAMA3, LAMA4, LAMB1, LAMB3, LAMC1, LAMC2, RELN, SPP1, TGFB1, THBS1, C3, VCAM1, VTN, VWF, FRAS1, MADCAM1, CDH1, 123828626 [COL4A], 123828663 [COL4A], 123830851 [COL6A], 123830578 [LAMB2], 123830721 [LAMB2]) -> the complex of ITGB1 group (ITGB1, ITGB2, ITGB3, ITGB4, ITGB5, ITGB6, ITGB7, ITGB8) + ITGA11 group (ITGA11, ITGA6, ITGA1, ITGA2, ITGA2B, ITGA3, ITGA4, ITGA5, ITGA7, ITGA9, ITGAE, ITGAL, ITGAM, ITGAV, ITGAX, ITGA10, ITGA8, 123825589 [ITGAD])
* the complex of ITGB1 group + ITGA11 group -> FLNA/FLNB; TLN2/TLN1; VCL; PXN; ACTN1/ACTN4; FERMT2/FERMT1/FERMT3; the complex of PARVA/PARVB/PARVG + LIMS2/LIMS1 + ILK; PTK2; SRC
* PXN -> ACTB/ACTG1
* VCL -> ACTB/ACTG1
* TLN2/TLN1 -> ACTB/ACTG1
* FLNA/FLNB -> ACTB/ACTG1
* the complex of PARVA/PARVB/PARVG + LIMS2/LIMS1 + ILK -> ACTB/ACTG1; ARHGEF6
* ARHGEF6 -> RAC1/RAC2/RAC3; CDC42
* CDC42 -> ACTB/ACTG1 (indirect effect)
* RAC1/RAC2/RAC3 -> ACTB/ACTG1 (indirect effect)
* ACTN1/ACTN4 -> ACTB/ACTG1
* SRC -> PIK3R1 group (PIK3R1, PIK3R2, PIK3CA, PIK3CB, PIK3CD, 123832298 [PIK3R1_2_3])
* PIK3R1 group -> AKT1/AKT2/AKT3 (indirect effect)
* AKT1/AKT2/AKT3 -> MTOR (phosphorylation)
* PTK2 -> PIK3R1 group
* ILK -| GSK3B (phosphorylation)
* ILK -> AKT1/AKT2/AKT3 (phosphorylation)
* GSK3B -| CTNNB1 (phosphorylation)
* CTNNB1 -> CCND1/CCND2/CCND3 (indirect effect)
* EGF group (EGF, VEGFC, VEGFD, HGF, IGF1, PDGFA, PDGFB, PGF, PDGFD, PDGFC, VEGFA, VEGFB) -> EGFR group (EGFR, ERBB2, FLT1, FLT4, IGF1R, KDR, MET, PDGFRA, PDGFRB)
* EGFR group --- NCK2
* NCK2 --- LIMS2/LIMS1

## Genes
* PIK3CA (123826750): phosphatidylinositol 4,5-bisphosphate 3-kinase catalytic subunit alpha isoform [K00922; EC 2.7.1.153]
* PIK3CB (123830565): phosphatidylinositol 4,5-bisphosphate 3-kinase catalytic subunit beta isoform isoform X1 [K00922; EC 2.7.1.153]
* PIK3CD (123831922): phosphatidylinositol 4,5-bisphosphate 3-kinase catalytic subunit delta isoform isoform X1 [K00922; EC 2.7.1.153]
* CTNNB1 (123830473): catenin beta-1 [K02105]
* PIK3R1 (123824527): phosphatidylinositol 3-kinase regulatory subunit alpha isoform X1 [K02649]
* PIK3R2 (123828291): phosphatidylinositol 3-kinase regulatory subunit beta [K02649]
* 123832298: phosphatidylinositol 3-kinase regulatory subunit gamma isoform X1 [K02649]
* GSK3B (123827255): glycogen synthase kinase-3 beta isoform X1 [K03083; EC 2.7.11.26]
* VWF (123810560): von Willebrand factor [K03900]
* FGA (123813851): fibrinogen alpha chain [K03903]
* FGB (123814092): fibrinogen beta chain [K03904]
* FGG (123814096): fibrinogen gamma chain [K03905]
* C3 (123813746): complement C3 [K03990]
* EGF (123806865): pro-epidermal growth factor isoform X1 [K04357]
* PDGFA (123810721): platelet-derived growth factor subunit A isoform X1 [K04359]
* EGFR (123811124): epidermal growth factor receptor isoform X1 [K04361; EC 2.7.10.1]
* PDGFRA (123815579): platelet-derived growth factor receptor alpha isoform X1 [K04363; EC 2.7.10.1]
* RAC1 (123810462): ras-related C3 botulinum toxin substrate 1 [K04392]
* CDC42 (123831835): cell division control protein 42 homolog isoform X1 [K04393]
* FLNA (123823135): filamin-A isoform X1 [K04437]
* AKT1 (123808608): RAC-alpha serine/threonine-protein kinase [K04456; EC 2.7.11.1]
* AKT2 (123823743): RAC-beta serine/threonine-protein kinase [K04456; EC 2.7.11.1]
* AKT3 (123832297): RAC-gamma serine/threonine-protein kinase [K04456; EC 2.7.11.1]
* CCND1 (123829562): G1/S-specific cyclin-D1 [K04503]
* THBS3 (123804394): thrombospondin-3 isoform X1 [K04659]
* THBS2 (123822087): thrombospondin-2 [K04659]
* THBS4 (123824624): thrombospondin-4 [K04659]
* COMP (123828346): cartilage oligomeric matrix protein [K04659]
* ERBB2 (123816974): receptor tyrosine-protein kinase erbB-2 [K05083; EC 2.7.10.1]
* IGF1R (123809769): insulin-like growth factor 1 receptor isoform X1 [K05087; EC 2.7.10.1]
* PDGFRB (123807517): platelet-derived growth factor receptor beta [K05089; EC 2.7.10.1]
* FLT1 (123822657): vascular endothelial growth factor receptor 1 [K05096; EC 2.7.10.1]
* FLT4 (123811159): vascular endothelial growth factor receptor 3 isoform X1 [K05097; EC 2.7.10.1]
* KDR (123815784): vascular endothelial growth factor receptor 2 [K05098; EC 2.7.10.1]
* MET (123824375): hepatocyte growth factor receptor isoform X1 [K05099; EC 2.7.10.1]
* VEGFA (123821417): vascular endothelial growth factor A [K05448]
* VEGFC (123807508): vascular endothelial growth factor C isoform X1 [K05449]
* VEGFD (123830134): vascular endothelial growth factor D isoform X1 [K05449]
* PDGFD (123805628): platelet-derived growth factor D isoform X1 [K05450]
* PDGFC (123814141): platelet-derived growth factor C [K05450]
* IGF1 (123810596): insulin-like growth factor I isoform X1 [K05459]
* HGF (123811490): hepatocyte growth factor isoform X1 [K05460]
* LAMC1 (123818340): laminin subunit gamma-1 [K05635]
* LAMB1 (123811425): laminin subunit beta-1 [K05636]
* LAMA2 (123821337): laminin subunit alpha-2 isoform X1 [K05637]
* LAMA1 (123826329): laminin subunit alpha-1 [K05637]
* CDH1 (123805903): cadherin-1 [K05689]
* ACTB (123807437): actin, cytoplasmic 1 [K05692]
* ACTG1 (123816905): actin, cytoplasmic 2 [K05692]
* ACTN1 (123808033): alpha-actinin-1 isoform X1 [K05699]
* ACTN4 (123823676): alpha-actinin-4 isoform X1 [K05699]
* VCL (123820996): vinculin isoform X1 [K05700]
* SRC (123814829): proto-oncogene tyrosine-protein kinase Src isoform X1 [K05704; EC 2.7.10.2]
* FN1 (123829917): fibronectin isoform X1 [K05717]
* ITGAL (123825537): integrin alpha-L isoform X1 [K05718]
* ITGB1 (123806803): integrin beta-1 isoform X1 [K05719]
* PTK2 (123833261): focal adhesion kinase 1 isoform X1 [K05725; EC 2.7.10.2]
* ARHGEF6 (123819077): rho guanine nucleotide exchange factor 6 isoform X1 [K05729]
* PXN (123820917): paxillin isoform X1 [K05760]
* COL1A2 (123811431): collagen alpha-2(I) chain [K06236]
* COL1A1 (123817007): collagen alpha-1(I) chain isoform X1 [K06236]
* COL4A5 (123805086): collagen alpha-5(IV) chain [K06237]
* COL4A2 (123807417): collagen alpha-2(IV) chain [K06237]
* COL4A1 (123807418): collagen alpha-1(IV) chain [K06237]
* 123828626: collagen type IV alpha [K06237]
* 123828663: collagen type IV alpha [K06237]
* COL6A3 (123823182): collagen alpha-3(VI) chain isoform X1 [K06238]
* COL6A2 (123827979): collagen alpha-2(VI) chain isoform X1 [K06238]
* COL6A1 (123828101): collagen alpha-1(VI) chain [K06238]
* COL6A5 (123830557): collagen alpha-5(VI) chain isoform X1 [K06238]
* COL6A6 (123830774): collagen alpha-6(VI) chain [K06238]
* 123830851: collagen type VI alpha [K06238]
* LAMA5 (123814754): laminin subunit alpha-5 [K06240]
* LAMA3 (123826058): laminin subunit alpha-3 isoform X1 [K06240]
* LAMA4 (123821757): laminin subunit alpha-4 isoform X1 [K06241]
* 123830578: laminin, beta 2 [K06243]
* 123830721: laminin, beta 2 [K06243]
* LAMB3 (123818499): laminin subunit beta-3 [K06244]
* LAMB4 (123811550): laminin subunit beta-4 [K06245]
* LAMC2 (123818501): laminin subunit gamma-2 [K06246]
* LAMC3 (123823475): laminin subunit gamma-3 [K06247]
* CHAD (123817271): chondroadherin [K06248]
* RELN (123811428): reelin isoform X1 [K06249; EC 3.4.21.-]
* SPP1 (123806841): osteopontin [K06250]
* VTN (123817279): vitronectin [K06251]
* TNXB (123810279): LOW QUALITY PROTEIN: tenascin-X [K06252]
* TNR (123818429): tenascin-R [K06252]
* TNN (123818484): tenascin-N [K06252]
* TNC (123820005): tenascin isoform X1 [K06252]
* IBSP (123806889): integrin binding sialoprotein [K06253]
* TLN2 (123807969): talin-2 isoform X1 [K06271]
* TLN1 (123819664): talin-1 isoform X1 [K06271]
* ILK (123819215): integrin-linked protein kinase isoform X1 [K06272; EC 2.7.11.1]
* PARVA (123810088): alpha-parvin [K06275]
* PARVB (123816127): beta-parvin isoform X1 [K06275]
* PARVG (123816156): gamma-parvin [K06275]
* ITGAM (123825513): integrin alpha-M isoform X1 [K06461]
* ITGAX (123825587): LOW QUALITY PROTEIN: integrin alpha-X [K06462]
* ITGB2 (123828067): integrin beta-2 [K06464]
* ITGA2B (123817155): integrin alpha-IIb [K06476]
* ITGA1 (123819526): integrin alpha-1 [K06480]
* ITGA2 (123819523): integrin alpha-2 [K06481]
* ITGA3 (123816998): integrin alpha-3 [K06482]
* ITGA4 (123820586): integrin alpha-4 [K06483]
* ITGA5 (123812834): integrin alpha-5 [K06484]
* ITGA6 (123824106): integrin alpha-6 isoform X1 [K06485]
* ICAM3 (123828294): intercellular adhesion molecule 3 [K06486]
* ITGAV (123820205): integrin alpha-V isoform X1 [K06487]
* ICAM1 (123828517): intercellular adhesion molecule 1 [K06490]
* ITGB3 (123817163): integrin beta-3 [K06493]
* ICAM2 (123817218): intercellular adhesion molecule 2 isoform X1 [K06523]
* ITGAE (123809434): integrin alpha-E [K06524]
* ITGB4 (123816849): integrin beta-4 isoform X1 [K06525]
* VCAM1 (123804644): vascular cell adhesion molecule 1 [K06527]
* ITGA7 (123812759): integrin alpha-7 isoform X1 [K06583]
* ITGA8 (123831184): integrin alpha-8 [K06584]
* ITGA9 (123830492): integrin alpha-9 [K06585]
* ITGA10 (123804746): integrin alpha-10 isoform X1 [K06586]
* ITGA11 (123808275): integrin alpha-11 [K06587]
* ITGB5 (123827040): integrin beta-5 [K06588]
* ITGB6 (123828273): integrin beta-6 isoform X1 [K06589]
* ITGB7 (123812639): integrin beta-7 isoform X1 [K06590]
* ITGB8 (123811434): integrin beta-8 isoform X1 [K06591]
* 123825589: LOW QUALITY PROTEIN: integrin alpha-D-like [K06594]
* MADCAM1 (123814073): mucosal vascular addressin cell adhesion molecule 1 [K06779]
* NPNT (123806872): nephronectin [K06824]
* FBN1 (123808096): fibrillin 1 [K06825]
* MTOR (123831556): serine/threonine-protein kinase mTOR [K07203; EC 2.7.11.1]
* RAC2 (123816243): ras-related C3 botulinum toxin substrate 2 [K07860]
* RAC3 (123817374): ras-related C3 botulinum toxin substrate 3 isoform X1 [K07861]
* COL9A3 (123815252): collagen alpha-3(IX) chain [K08131]
* COL9A1 (123821491): collagen alpha-1(IX) chain [K08131]
* COL9A2 (123832314): collagen alpha-2(IX) chain [K08131]
* CCND2 (123813418): G1/S-specific cyclin-D2 [K10151]
* CCND3 (123821479): G1/S-specific cyclin-D3 isoform X1 [K10152]
* TGFB1 (123823713): transforming growth factor beta-1 proprotein [K13375]
* THBS1 (123808233): thrombospondin-1 [K16857]
* VEGFB (123829410): vascular endothelial growth factor B isoform X1 [K16858]
* PGF (123808460): placenta growth factor isoform X1 [K16859]
* FERMT1 (123814913): fermitin family homolog 1 [K17082]
* FERMT2 (123808273): kindlin 2 [K17083]
* FERMT3 (123829271): kindlin 3 [K17084]
* PDGFB (123816209): platelet-derived growth factor subunit B [K17386]
* COL2A1 (123813041): collagen alpha-1(II) chain [K19719]
* NCK2 (123811711): cytoplasmic protein NCK2 [K19862]
* DMP1 (123806924): dentin matrix acidic phosphoprotein 1 [K23328]
* LIMS2 (123810316): LIM and senescent cell antigen-like-containing domain protein 1/2 [K23354]
* LIMS1 (123816303): LIM and senescent cell antigen-like-containing domain protein 1/2 [K23354]
* FRAS1 (123831149): extracelluar matrix protein FRAS1 [K23379]
* FREM2 (123818758): FRAS1-related extracelluar matrix protein 1/2 [K23380]
* FREM1 (123820081): FRAS1-related extracelluar matrix protein 1/2 [K23380]
* DSPP (123806966): dentin sialophosphoprotein [K23573]
* FLNB (123814585): filamin-B isoform X1 [K27392]
